Pyrimidine metabolism - Salinivibrio costicola
KEGG pathway scot00240
Organism: Salinivibrio costicola (Prokaryotes > Bacteria > other Gammaproteobacteria > Salinivibrio)
The steps and any description are KEGG's general ones. This genome's genes are matched to them by orthology.
Class: Metabolism > Nucleotide metabolism

[De novo pyrimidine biosynthesis, glutamine (+ PRPP) => UMP (module M00051, complete in this genome)]
(1) L-Glutamine => Carbamoyl phosphate. 2 ATP + L-Glutamine + HCO3- + H2O <=> 2 ADP + Orthophosphate + L-Glutamate + Carbamoyl phosphate (R00575, EC 6.3.5.5). Catalysed by carbamoyl-phosphate synthase large subunit: carB (HBA18_11205); carbamoyl-phosphate synthase small subunit: carA (HBA18_11210).
(2) Carbamoyl phosphate => N-Carbamoyl-L-aspartate. Carbamoyl phosphate + L-Aspartate <=> Orthophosphate + N-Carbamoyl-L-aspartate (R01397, EC 2.1.3.2). Catalysed by aspartate carbamoyltransferase catalytic subunit: pyrB (HBA18_01870); aspartate carbamoyltransferase regulatory subunit: HBA18_01865.
(3) N-Carbamoyl-L-aspartate <=> (S)-Dihydroorotate. (S)-Dihydroorotate + H2O <=> N-Carbamoyl-L-aspartate (R01993, EC 3.5.2.3). Catalysed by dihydroorotase: HBA18_07675.
(4) (S)-Dihydroorotate <=> Orotate. (S)-Dihydroorotate + Quinone <=> Orotate + Hydroquinone (R01868, EC 1.3.5.2). Catalysed by dihydroorotate dehydrogenase: pyrD (HBA18_06990).
(5) Orotate + 5-Phospho-alpha-D-ribose 1-diphosphate <=> Orotidine 5'-phosphate. Orotidine 5'-phosphate + Diphosphate <=> Orotate + 5-Phospho-alpha-D-ribose 1-diphosphate (R01870, EC 2.4.2.10). Catalysed by orotate phosphoribosyltransferase: pyrE (HBA18_00760).
(6) Orotidine 5'-phosphate => UMP. Orotidine 5'-phosphate <=> UMP + CO2 (R00965, EC 4.1.1.23). Catalysed by orotidine-5'-phosphate decarboxylase: pyrF (HBA18_05330).

[Pyrimidine ribonucleotide biosynthesis, UMP => UDP/UTP,CDP/CTP (module M00052, complete in this genome)]
(1) UMP <=> UDP. ATP + UMP <=> ADP + UDP (R00158, EC 2.7.4.22). Catalysed by uridylate kinase: pyrH (HBA18_03435).
(2) UDP <=> UTP. ATP + UDP <=> ADP + UTP (R00156, EC 2.7.4.6). Catalysed by nucleoside-diphosphate kinase: ndk (HBA18_10600).
(3) UTP => CTP. ATP + UTP + Ammonia <=> ADP + Orthophosphate + CTP (R00571, EC 6.3.4.2). Catalysed by CTP synthase: HBA18_02960. Alternatively: ATP + UTP + L-Glutamine + H2O <=> ADP + Orthophosphate + CTP + L-Glutamate (R00573, EC 6.3.4.2). Catalysed by CTP synthase: HBA18_02960.
(4) CTP <=> CDP. ATP + CDP <=> ADP + CTP (R00570, EC 2.7.4.6). Catalysed by nucleoside-diphosphate kinase: ndk.

[Deoxyribonucleotide biosynthesis, ADP/GDP/CDP/UDP => dATP/dGTP/dCTP/dUTP (module M00053, complete in this genome)]
(1) ADP => dADP. dADP + Thioredoxin disulfide + H2O <=> Thioredoxin + ADP (R02017, EC 1.17.4.1). Catalysed by ribonucleoside-diphosphate reductase alpha chain: nrdA (HBA18_05275); ribonucleoside-diphosphate reductase beta chain: nrdB (HBA18_05270).
(2) dADP => dATP. ATP + dADP <=> ADP + dATP (R01137, EC 2.7.4.6). Catalysed by nucleoside-diphosphate kinase: ndk.
(3) New starting compound: GDP => dGDP. dGDP + Thioredoxin disulfide + H2O <=> GDP + Thioredoxin (R02019, EC 1.17.4.1). Catalysed by ribonucleoside-diphosphate reductase alpha chain: nrdA; ribonucleoside-diphosphate reductase beta chain: nrdB.
(4) dGDP => dGTP. ATP + dGDP <=> ADP + dGTP (R01857, EC 2.7.4.6). Catalysed by nucleoside-diphosphate kinase: ndk.
(5) New starting compound: CDP => dCDP. dCDP + Thioredoxin disulfide + H2O <=> Thioredoxin + CDP (R02024, EC 1.17.4.1). Catalysed by ribonucleoside-diphosphate reductase alpha chain: nrdA; ribonucleoside-diphosphate reductase beta chain: nrdB.
(6) dCDP <=> dCTP. ATP + dCDP <=> ADP + dCTP (R02326, EC 2.7.4.6). Catalysed by nucleoside-diphosphate kinase: ndk.
(7) New starting compound: UDP => dUDP. dUDP + Thioredoxin disulfide + H2O <=> Thioredoxin + UDP (R02018, EC 1.17.4.1). Catalysed by ribonucleoside-diphosphate reductase alpha chain: nrdA; ribonucleoside-diphosphate reductase beta chain: nrdB.
(8) dUDP <=> dUTP. ATP + dUDP <=> ADP + dUTP (R02331, EC 2.7.4.6). Catalysed by nucleoside-diphosphate kinase: ndk.

[Pyrimidine deoxyribonucleotide biosynthesis, UDP => dTTP (module M00938, partly present)]
(1) UDP => dUDP. Reaction R02018 (nrdA, nrdB), as in step 7 of module M00053.
(2) dUDP <=> dUTP. Reaction R02331 (ndk), as in step 8 of module M00053.
(3) dUTP => dUMP. Reaction R02100. No gene is listed for this step.
(4) dUMP => dTMP. dUMP + 5,10-Methylenetetrahydrofolate <=> Dihydrofolate + dTMP (R02101, EC 2.1.1.45). Catalysed by thymidylate synthase: HBA18_11275.
(5) dTMP => dTDP. ATP + dTMP <=> ADP + dTDP (R02094, EC 2.7.4.9). Catalysed by dTMP kinase: HBA18_08735.
(6) dTDP <=> dTTP. ATP + dTDP <=> ADP + dTTP (R02093, EC 2.7.4.6). Catalysed by nucleoside-diphosphate kinase: ndk.

[Further reactions]
- Uracil => UMP. UMP + Diphosphate <=> Uracil + 5-Phospho-alpha-D-ribose 1-diphosphate (R00966, EC 2.4.2.9). Catalysed by uracil phosphoribosyltransferase: upp (HBA18_03680).
- UMP => Uridine. UMP + H2O <=> Uridine + Orthophosphate (R00963, EC 3.1.3.5, 3.1.3.-). Catalysed by 5'-nucleotidase: HBA18_13990; 5'/3'-nucleotidase: surE (HBA18_02990); pyrimidine 5'-nucleotidase: yjjG (HBA18_04720); 5'-nucleotidase / UDP-sugar diphosphatase: HBA18_04215.
- Uridine => UMP. ATP + Uridine <=> ADP + UMP (R00964, EC 2.7.1.48). Catalysed by uridine kinase: udk (HBA18_05195).
- UMP => Uracil. UMP + H2O <=> Uracil + D-Ribose 5-phosphate (R12955, EC 3.2.2.10). Catalysed by pyrimidine/purine-5'-nucleotide nucleosidase: HBA18_03350.
- Uridine => UMP. UTP + Uridine <=> UDP + UMP (R00967). Catalysed by uridine kinase: udk.
- Uridine => UMP. GTP + Uridine <=> GDP + UMP (R00968, EC 2.7.1.48). Catalysed by uridine kinase: udk.
- Uridine => UMP. ITP + Uridine <=> IDP + UMP (R00970). Catalysed by uridine kinase: udk.
- Uridine => Uracil. Uridine + H2O <=> Uracil + D-Ribose (R01080, EC 3.2.2.3, 3.2.2.8). Catalysed by pyrimidine-specific ribonucleoside hydrolase: rihA (HBA18_15185).
- Uridine <=> Uracil. Uridine + Orthophosphate <=> Uracil + alpha-D-Ribose 1-phosphate (R01876, EC 2.4.2.3). Catalysed by uridine phosphorylase: HBA18_14755, udp (HBA18_05930).
- Uridine => UMP. dGTP + Uridine <=> dGDP + UMP (R01880). Catalysed by uridine kinase: udk.
- Uridine => UMP. dTTP + Uridine <=> dTDP + UMP (R02097). Catalysed by uridine kinase: udk.
- Uridine => UMP. dCTP + Uridine <=> dCDP + UMP (R02327). Catalysed by uridine kinase: udk.
- Uridine => UMP. dUTP + Uridine <=> dUDP + UMP (R02332). Catalysed by uridine kinase: udk.
- dUMP => dUDP. ATP + dUMP <=> ADP + dUDP (R02098, EC 2.7.4.9). Catalysed by dTMP kinase: HBA18_08735.
- dUMP => Deoxyuridine. dUMP + H2O <=> Deoxyuridine + Orthophosphate (R02102, EC 3.1.3.5, 3.1.3.89, 3.1.3.-). Catalysed by 5'-nucleotidase: HBA18_13990; 5'/3'-nucleotidase: surE; 5'-deoxynucleotidase: yfbR (HBA18_09890); pyrimidine 5'-nucleotidase: yjjG; 5'-nucleotidase / UDP-sugar diphosphatase: HBA18_04215.
- Deoxyuridine => dUMP. ATP + Deoxyuridine <=> ADP + dUMP (R02099, EC 2.7.1.21). Catalysed by thymidine kinase: HBA18_05100.
- Deoxyuridine <=> Uracil. Deoxyuridine + Orthophosphate <=> Uracil + 2-Deoxy-D-ribose 1-phosphate (R02484, EC 2.4.2.3, 2.4.2.4). Catalysed by uridine phosphorylase: HBA18_14755, udp; thymidine phosphorylase: deoA (HBA18_11025).
- dTMP => Thymidine. dTMP + H2O <=> Thymidine + Orthophosphate (R01569, EC 3.1.3.5, 3.1.3.89, 3.1.3.-). Catalysed by 5'-nucleotidase: HBA18_13990; 5'/3'-nucleotidase: surE; 5'-deoxynucleotidase: yfbR; pyrimidine 5'-nucleotidase: yjjG; 5'-nucleotidase / UDP-sugar diphosphatase: HBA18_04215.
- Thymidine => dTMP. ATP + Thymidine <=> ADP + dTMP (R01567, EC 2.7.1.21). Catalysed by thymidine kinase: HBA18_05100.
- dTMP => Thymine. dTMP + H2O <=> Thymine + 2-Deoxy-D-ribose 1-phosphate (R12956, EC 3.2.2.10). Catalysed by pyrimidine/purine-5'-nucleotide nucleosidase: HBA18_03350.
- Thymidine <=> Thymine + 2-Deoxy-D-ribose 1-phosphate. Thymidine + Orthophosphate <=> Thymine + 2-Deoxy-D-ribose 1-phosphate (R01570, EC 2.4.2.4). Catalysed by thymidine phosphorylase: deoA.
- dTTP => dTMP. dTTP + H2O <=> dTMP + Diphosphate (R11323, EC 3.6.1.9, 3.6.1.-). Catalysed by nucleoside triphosphate diphosphatase: mazG (HBA18_02955); nucleoside triphosphate pyrophosphatase: HBA18_01630.
- UTP => UMP. UTP + H2O <=> UMP + Diphosphate (R00662, EC 3.6.1.9, 3.6.1.-). Catalysed by nucleoside triphosphate diphosphatase: mazG; nucleoside triphosphate pyrophosphatase: HBA18_01630.
- UTP => dUTP. UTP + Formate <=> dUTP + CO2 + H2O (R11635, EC 1.1.98.6). Catalysed by ribonucleoside-triphosphate reductase (formate): nrdD (HBA18_13915).
- CTP => CMP. CTP + H2O <=> CMP + Diphosphate (R00515, EC 3.6.1.9, 3.6.1.-). Catalysed by nucleoside triphosphate diphosphatase: mazG; nucleoside triphosphate pyrophosphatase: HBA18_01630.
- CMP => Cytosine. CMP + H2O <=> Cytosine + D-Ribose 5-phosphate (R00510, EC 3.2.2.10). Catalysed by pyrimidine/purine-5'-nucleotide nucleosidase: HBA18_03350.
- Cytosine => Uracil. Cytosine + H2O <=> Uracil + Ammonia (R00974, EC 3.5.4.1). Catalysed by cytosine/creatinine deaminase: HBA18_06260.
- Cytidine => CMP. ATP + Cytidine <=> ADP + CMP (R00513, EC 2.7.1.48). Catalysed by uridine kinase: udk.
- CMP => Cytidine. CMP + H2O <=> Cytidine + Orthophosphate (R00511, EC 3.1.3.5, 3.1.3.-). Catalysed by 5'-nucleotidase: HBA18_13990; 5'/3'-nucleotidase: surE; pyrimidine 5'-nucleotidase: yjjG; 5'-nucleotidase / UDP-sugar diphosphatase: HBA18_04215.
- Cytidine => CMP. UTP + Cytidine <=> UDP + CMP (R00516). Catalysed by uridine kinase: udk.
- CMP <=> CDP. ATP + CMP <=> ADP + CDP (R00512, EC 2.7.4.25). Catalysed by CMP/dCMP kinase: cmk (HBA18_05305).
- dCMP => Deoxycytidine. dCMP + H2O <=> Deoxycytidine + Orthophosphate (R01664, EC 3.1.3.5, 3.1.3.89, 3.1.3.-). Catalysed by 5'-nucleotidase: HBA18_13990; 5'/3'-nucleotidase: surE; 5'-deoxynucleotidase: yfbR; pyrimidine 5'-nucleotidase: yjjG; 5'-nucleotidase / UDP-sugar diphosphatase: HBA18_04215.
- dCMP <=> dCDP. ATP + dCMP <=> ADP + dCDP (R01665, EC 2.7.4.25). Catalysed by CMP/dCMP kinase: cmk.
- 2'-Deoxy-5-hydroxymethylcytidine-5'-diphosphate => 2'-Deoxy-5-hydroxymethylcytidine-5'-triphosphate. 2'-Deoxy-5-hydroxymethylcytidine-5'-diphosphate + ATP <=> 2'-Deoxy-5-hydroxymethylcytidine-5'-triphosphate + ADP (R00139, EC 2.7.4.6). Catalysed by nucleoside-diphosphate kinase: ndk.
- Deoxycytidine => Deoxyuridine. Deoxycytidine + H2O <=> Deoxyuridine + Ammonia (R02485, EC 3.5.4.5). Catalysed by cytidine deaminase: cdd (HBA18_07445), HBA18_08240.
- dCTP => dUTP. dCTP + H2O <=> dUTP + Ammonia (R02325, EC 3.5.4.13). Catalysed by dCTP deaminase: dcd (HBA18_05200).
- Cytidine => CMP. GTP + Cytidine <=> GDP + CMP (R00517, EC 2.7.1.48). Catalysed by uridine kinase: udk.
- Cytidine => CMP. dATP + Cytidine <=> dADP + CMP (R01548). Catalysed by uridine kinase: udk.
- Cytidine => Uridine. Cytidine + H2O <=> Uridine + Ammonia (R01878, EC 3.5.4.5). Catalysed by cytidine deaminase: cdd, HBA18_08240.
- Cytidine => CMP. dGTP + Cytidine <=> dGDP + CMP (R02091). Catalysed by uridine kinase: udk.
- Cytidine => Cytosine. Cytidine + H2O <=> Cytosine + D-Ribose (R02137, EC 3.2.2.8). Catalysed by pyrimidine-specific ribonucleoside hydrolase: rihA.
- Cytidine => CMP. dCTP + Cytidine <=> dCDP + CMP (R02371). Catalysed by uridine kinase: udk.
- Cytidine => CMP. dUTP + Cytidine <=> dUDP + CMP (R02372). Catalysed by uridine kinase: udk.
- CTP => dCTP. CTP + Formate <=> dCTP + CO2 + H2O (R11636, EC 1.1.98.6). Catalysed by ribonucleoside-triphosphate reductase (formate): nrdD.
- 5-Methylcytosine => Thymine. 5-Methylcytosine + H2O <=> Thymine + Ammonia (R01411, EC 3.5.4.1). Catalysed by cytosine/creatinine deaminase: HBA18_06260.
- 2',3'-Cyclic UMP => 3'-UMP. 2',3'-Cyclic UMP + H2O <=> 3'-UMP (R03538, EC 3.1.4.16). Catalysed by 2',3'-cyclic-nucleotide 2'-phosphodiesterase / 3'-nucleotidase: HBA18_12035.
- 3'-UMP => Uridine. 3'-UMP + H2O <=> Uridine + Orthophosphate (R01877, EC 3.1.3.6). Catalysed by 2',3'-cyclic-nucleotide 2'-phosphodiesterase / 3'-nucleotidase: HBA18_12035; 5'/3'-nucleotidase: surE.
- 2',3'-Cyclic CMP => 3'-CMP. 2',3'-Cyclic CMP + H2O <=> 3'-CMP (R03929, EC 3.1.4.16). Catalysed by 2',3'-cyclic-nucleotide 2'-phosphodiesterase / 3'-nucleotidase: HBA18_12035.
- 3'-CMP => Cytidine. 3'-CMP + H2O <=> Cytidine + Orthophosphate (R02370, EC 3.1.3.6). Catalysed by 2',3'-cyclic-nucleotide 2'-phosphodiesterase / 3'-nucleotidase: HBA18_12035; 5'/3'-nucleotidase: surE.

[Modules complete in this genome]
- De novo pyrimidine biosynthesis, glutamine (+ PRPP) => UMP (M00051)
- Pyrimidine ribonucleotide biosynthesis, UMP => UDP/UTP,CDP/CTP (M00052)
- Deoxyribonucleotide biosynthesis, ADP/GDP/CDP/UDP => dATP/dGTP/dCTP/dUTP (M00053)
